ALOX5: predicted functional interactions
Reactome functional interaction network. Organism: Homo sapiens.

- ALOX5 has a predicted functional interaction (classifier score) with HCK (0.91).